Glycogen biosynthesis in Neobacillus piezotolerans

Class: Glycan biosynthesis. Proteins placed by automatic annotation (unreviewed entries).

Member: glucose-1-phosphate adenylyltransferase (EC 2.7.7.27). Genes: glgC (DRW41_13790, A0A3D8GNN0), glgC (DRW41_13555, A0A3D8GR50)
  alpha-D-glucose 1-phosphate + ATP + H(+) = ADP-alpha-D-glucose + diphosphate [RHEA:12120]
Member: starch synthase (EC 2.4.1.21). Genes: glgA (DRW41_13565, A0A3D8GQ33)
  [(1->4)-alpha-D-glucosyl](n) + ADP-alpha-D-glucose = [(1->4)-alpha-D-glucosyl](n+1) + ADP + H(+) [RHEA:18189]
Other members. Genes: glgB (DRW41_13550, A0A3D8GPX6)
